A KEGG organism pathway
Organism: Apteryx rowi (Okarito brown kiwi) (Eukaryotes > Animals > Birds > Palaeognathae)
Derived from the reference map by orthology, which does not show that the pathway is active here.

[Reaction sequence 1]
1) D-Mannose => D-Mannose 6-phosphate. ATP + D-Mannose <=> ADP + D-Mannose 6-phosphate (R01326, EC 2.7.1.1). Catalysed by hexokinase: HK3 (112964875), HK1 (112960537), 112960539, 112973663.
2) D-Mannose 6-phosphate <=> D-Mannose 1-phosphate (R01818, EC 5.4.2.8). Catalysed by phosphomannomutase: PMM2 (112967480), PMM1 (112967720).
3) D-Mannose 1-phosphate => GDP-mannose. GTP + D-Mannose 1-phosphate <=> Diphosphate + GDP-mannose (R00885, EC 2.7.7.13). Catalysed by mannose-1-phosphate guanylyltransferase: GMPPA (112972052), GMPPB (112960596).

[Reaction sequence 2]
1) GDP-mannose => GDP-4-dehydro-6-deoxy-D-mannose. GDP-mannose <=> GDP-4-dehydro-6-deoxy-D-mannose + H2O (R00888, EC 4.2.1.47). Catalysed by GDPmannose 4,6-dehydratase: GMDS (112967970).
2) GDP-4-dehydro-6-deoxy-D-mannose => GDP-L-fucose. GDP-L-fucose + NADP+ <=> GDP-4-dehydro-6-deoxy-D-mannose + NADPH + H+ (R05692, EC 1.1.1.271). Catalysed by GDP-L-fucose synthase: GFUS (112967906).

[Further reactions]
* D-Fructose 6-phosphate <=> D-Mannose 6-phosphate. D-Mannose 6-phosphate <=> D-Fructose 6-phosphate (R00772, EC 5.3.1.8). Catalysed by mannose-6-phosphate isomerase: MPI (112967222).
* D-Fructose => D-Fructose 6-phosphate. ATP + D-Fructose <=> ADP + D-Fructose 6-phosphate (R00760, EC 2.7.1.1). Catalysed by hexokinase: HK3, HK1, 112960539, 112973663.
* D-Fructose 6-phosphate => D-Fructose 1,6-bisphosphate. ATP + D-Fructose 6-phosphate <=> ADP + D-Fructose 1,6-bisphosphate (R00756, EC 2.7.1.11). Catalysed by 6-phosphofructokinase 1: PFKL (112969911), PFKM (112961062), PFKP (112968375).
* D-Fructose 1,6-bisphosphate => D-Fructose 6-phosphate. D-Fructose 1,6-bisphosphate + H2O <=> D-Fructose 6-phosphate + Orthophosphate (R00762, EC 3.1.3.11). Catalysed by fructose-1,6-bisphosphatase I: 112976829, 112976830.
* D-Fructose 1,6-bisphosphate <=> D-Glyceraldehyde 3-phosphate. D-Fructose 1,6-bisphosphate <=> Glycerone phosphate + D-Glyceraldehyde 3-phosphate (R01068, EC 4.1.2.13). Catalysed by fructose-bisphosphate aldolase, class I: 112966083, ALDOB (112972344), ALDOC (112960726).
* D-Glyceraldehyde 3-phosphate <=> Glycerone phosphate (R01015, EC 5.3.1.1). Catalysed by triosephosphate isomerase (TIM): TPI1 (112972994).
* beta-D-Fructose 2,6-bisphosphate => D-Fructose 6-phosphate. beta-D-Fructose 2,6-bisphosphate + H2O <=> D-Fructose 6-phosphate + Orthophosphate (R00763, EC 3.1.3.46). Catalysed by 6-phosphofructo-2-kinase / fructose-2,6-biphosphatase 3: PFKFB3 (112978073); fructose-2,6-bisphosphatase: TIGAR (112971496); 6-phosphofructo-2-kinase / fructose-2,6-biphosphatase 2: PFKFB2 (112971567); 6-phosphofructo-2-kinase / fructose-2,6-biphosphatase 4: 112972978.
* D-Fructose 1-phosphate <=> Glycerone phosphate + D-Glyceraldehyde (R02568, EC 4.1.2.13). Catalysed by fructose-bisphosphate aldolase, class I: 112966083, ALDOB, ALDOC.
* D-Glyceraldehyde => D-Glyceraldehyde 3-phosphate. ATP + D-Glyceraldehyde <=> ADP + D-Glyceraldehyde 3-phosphate (R01059, EC 2.7.1.28). Catalysed by triose/dihydroxyacetone kinase / FAD-AMP lyase (cyclizing): TKFC (112960833).
* beta-D-Fructose 2,6-bisphosphate => beta-D-Fructose 6-phosphate. beta-D-Fructose 2,6-bisphosphate + H2O <=> beta-D-Fructose 6-phosphate + Orthophosphate (R02731, EC 3.1.3.46). Catalysed by 6-phosphofructo-2-kinase / fructose-2,6-biphosphatase 3: PFKFB3; fructose-2,6-bisphosphatase: TIGAR.
* D-Sorbitol <=> D-Fructose. D-Sorbitol + NAD+ <=> D-Fructose + NADH + H+ (R00875, EC 1.1.1.14). Catalysed by L-iditol 2-dehydrogenase: SORD (112967251).
* D-Sorbitol <=> alpha-D-Glucose. D-Sorbitol + NADP+ <=> alpha-D-Glucose + NADPH + H+ (R01787, EC 1.1.1.21). Catalysed by aldehyde reductase: 112968275, 112968276, 112968277, 112968278, 112968283, 112968321.
* L-Fucose => L-Fucose 1-phosphate. ATP + L-Fucose <=> ADP + L-Fucose 1-phosphate (R03161, EC 2.7.1.52). Catalysed by fucokinase: FCSK (112976869).
* L-Fucose 1-phosphate <=> GDP-L-fucose. GTP + L-Fucose 1-phosphate <=> Diphosphate + GDP-L-fucose (R01951, EC 2.7.7.30). Catalysed by fucose-1-phosphate guanylyltransferase: FPGT (112970267).
* L-Fuconate => 2-Dehydro-3-deoxy-L-fuconate. L-Fuconate <=> 2-Dehydro-3-deoxy-L-fuconate + H2O (R03688, EC 4.2.1.68). Catalysed by L-fuconate dehydratase: ENOSF1 (112962447).

The pathway described above: Fructose and mannose metabolism - Apteryx rowi (Okarito brown kiwi)
KEGG pathway arow00051
Class: Metabolism > Carbohydrate metabolism

[Modules complete in this genome]
* GDP-L-Fuc biosynthesis, GDP-Man => GDP-L-Fuc (M01016)
* GDP-Man biosynthesis, Man => GDP-Man (M01015)
* GDP-Man biosynthesis, Fru-6P => GDP-Man (M01000)
